L-threonine degradation via oxydo-reductase pathway in Algoriphagus hitonicola

Class: Amino-acid degradation. Proteins placed by automatic annotation (unreviewed entries).

Sub-pathway: glycine from L-threonine
Step 2 of 2: glycine C-acetyltransferase (EC 2.3.1.29). Genes: kbl (SAMN04487988_10644, A0A1I2TI32)
  glycine + acetyl-CoA = (2S)-2-amino-3-oxobutanoate + CoA [RHEA:20736]
